Carbohydrate-active enzymes of one genome, by CAZy family (locus or protein name [GenBank protein]).
Glycoside Hydrolases (GH) in 38 proteins; GlycosylTransferases (GT) in 18 proteins; Carbohydrate Esterases (CE) in 2 proteins; Carbohydrate-Binding Modules (CBM) in 12 proteins

GH1
  FE324_01980 [QTJ37607.1]
  FE324_06575 (LacG) [QTJ38451.1]
  FE324_01990 (AscB) [QTJ37609.1]
  FE324_02025 (AscB) [QTJ37616.1]
  FE324_06925 [QTJ38497.1]
GH2
  FE324_02105 [QTJ37632.1]
GH2+GH20+GH20
  FE324_07485 [QTJ38604.1]
GH3
  FE324_00715 (NagZ) [QTJ37367.1]
GH13
  FE324_09235 (TreC) [QTJ38890.1]
  FE324_00730 [QTJ37370.1]
  FE324_00205 [QTJ37267.1]
  FE324_05135 [QTJ38195.1]
  FE324_08880 [QTJ38829.1]
GH20
  FE324_01765 (fragment) [QTJ37566.1]
GH23
  FE324_02700 [QTJ37732.1]
GH29
  FE324_06905 [QTJ38956.1]
  FE324_08375 [QTJ38761.1]
  FE324_00720 [QTJ37368.1]
GH32
  FE324_05750 [QTJ38945.1]
GH33
  FE324_02070 [QTJ37625.1]
GH36
  FE324_08365 [QTJ38759.1]
  FE324_08370 [QTJ38760.1]
GH38
  FE324_06920 [QTJ38496.1]
GH73
  FE324_05695 [QTJ38297.1]
GH73+CBM50
  FE324_07740 [QTJ38651.1]
GH73+CBM50+CBM50+CBM50+CBM50
  FE324_02780 [QTJ37748.1]
GH92
  FE324_06915 [QTJ38495.1]
GH112
  FE324_08065 (GnpA) [QTJ38705.1]
GH125
  FE324_06930 [QTJ38498.1]
GH170
  FE324_02050 [QTJ37621.1]
GT2
  FE324_05260 [QTJ38220.1]
  FE324_04070 [QTJ37994.1]
  FE324_05225 [QTJ38213.1]
  FE324_05270 [QTJ38222.1]
  FE324_04075 [QTJ37995.1]
GT4
  FE324_07785 [QTJ38660.1]
  FE324_08920 [QTJ38837.1]
  FE324_08910 [QTJ38835.1]
  FE324_07415 [QTJ38590.1]
GT5
  FE324_05145 (GlgA) [QTJ38197.1]
GT26
  FE324_07420 [QTJ38591.1]
GT28
  FE324_06355 (MurG) [QTJ38415.1]
GT35
  FE324_05140 [QTJ38196.1]
GT51
  FE324_05835 [QTJ38322.1]
  FE324_05360 [QTJ38239.1]
  FE324_03825 [QTJ37951.1]
GT119
  FE324_08780 [QTJ38813.1]
  FE324_08785 [QTJ38814.1]
CE4
  FE324_07540 [QTJ38615.1]
CE9
  FE324_07400 (NagA) [QTJ38587.1]
CBM32+GH85
  FE324_06540 [QTJ38448.1]
CBM40+GH33
  FE324_08680 [QTJ38793.1]
  FE324_06560 [QTJ38449.1]
CBM41+CBM41+CBM48+GH13
  FE324_08855 [QTJ38824.1]
CBM48+GH13
  FE324_05160 (GlgB) [QTJ38200.1]
CBM50+CBM50
  FE324_04110 [QTJ38002.1]
  FE324_02775 [QTJ37747.1]
CBM50+GH73+CBM50+CBM50+CBM50
  FE324_05500 [QTJ38264.1]
CBM51+GH98
  FE324_08395 [QTJ38764.1]

This is Dolosigranulum pigrum KPL3052.